RNA biosynthesis > RNA polymerase II-dependent transcription > transcription co-activation > SAGA complex > SPT recruitment module > component SPT3/TAF13
Triticum turgidum, MapMan bin assignment (PLAZA 5.0)

Identifier: 15.3.4.3.3.5
Parent bin: RNA biosynthesis > RNA polymerase II-dependent transcription > transcription co-activation > SAGA complex > SPT recruitment module

Genes assigned to this bin (3):
- TRITD1Av1G045420
- TRITD1Bv1G055970
- TRITD5Av1G112760
